DUMP biosynthesis in Actinomadura bangladeshensis

Class: Pyrimidine metabolism. Proteins placed by automatic annotation (unreviewed entries).

Sub-pathway: dUMP from dCTP
Step 1 of 1: dCTP deaminase (dUMP-forming) (EC 3.5.4.30). Genes: dcd (E1284_29685, A0A4R4NQ97)
  dCTP + 2 H2O = dUMP + NH4(+) + diphosphate [RHEA:19205]

Sub-pathway: dUMP from dCTP (dUTP route)
Step 2 of 2: dUTP diphosphatase (EC 3.6.1.23). Genes: dut (E1284_32145, A0A4R4NF81)
  dUTP + H2O = dUMP + diphosphate + H(+) [RHEA:10248]
